Organism: Musa acuminata
Source: MapMan bin assignment (PLAZA 5.0)

Genes assigned to this bin (13):
Ma08_g21850, Ma04_g27490, Ma08_g09490, Ma11_g22970, Ma07_g26630, Ma05_g14630, Ma09_g04290, Ma10_g05370, Ma11_g00410, Ma08_g01790, Ma04_g28660, Ma05_g30740, Ma11_g21240

MapMan bin: Cell wall organisation > hemicellulose > xylan > biosynthesis > xylosyltransferase activities > xylosyltransferase (IRX9)
Identifier: 21.2.2.1.3.1
Parent bin: Cell wall organisation > hemicellulose > xylan > biosynthesis > xylosyltransferase activities
